Organism: Algoriphagus zhangzhouensis. Proteins placed by automatic annotation (unreviewed entries).

Member: ribonucleoside-diphosphate reductase (EC 1.17.4.1). Genes: SAMN04488108_1259 (A0A1M7Z9H9)
  a 2'-deoxyribonucleoside 5'-diphosphate + [thioredoxin]-disulfide + H2O = a ribonucleoside 5'-diphosphate + [thioredoxin]-dithiol [RHEA:23252]
Other members. Genes: SAMN04488108_1258 (A0A1M7Z8W4)

Pathway: DNA replication (genetic information processing) in Algoriphagus zhangzhouensis.
